Organism: Deinococcus reticulitermitis. Proteins placed by automatic annotation (unreviewed entries).

Sub-pathway: L-valine from pyruvate
Step 1 of 4: acetolactate synthase (EC 2.2.1.6). Genes: SAMN04488058_101151 (A0A1H6S7K2), SAMN04488058_101150 (A0A1H6SDK7)
  2 pyruvate + H(+) = (2S)-2-acetolactate + CO2 [RHEA:25249]
Step 2 of 4: ketol-acid reductoisomerase (NADP(+)) (EC 1.1.1.86); ketol-acid reductoisomerase [NAD(P)(+)] (EC 1.1.1.383). Genes: ilvC (SAMN04488058_101149, A0A1H6S1J2)
  (2R)-2,3-dihydroxy-3-methylbutanoate + NADP(+) = (2S)-2-acetolactate + NADPH + H(+) [RHEA:22068]
  (2R,3R)-2,3-dihydroxy-3-methylpentanoate + NADP(+) = (S)-2-ethyl-2-hydroxy-3-oxobutanoate + NADPH + H(+) [RHEA:13493]
Step 3 of 4: dihydroxy-acid dehydratase (EC 4.2.1.9). Genes: ilvD (SAMN04488058_101405, A0A1H6STF2)
  (2R,3R)-2,3-dihydroxy-3-methylpentanoate = (S)-3-methyl-2-oxopentanoate + H2O [RHEA:27694]
  (2R)-2,3-dihydroxy-3-methylbutanoate = 3-methyl-2-oxobutanoate + H2O [RHEA:24809]
Step 4 of 4: branched-chain-amino-acid transaminase (EC 2.6.1.42). Genes: SAMN04488058_11264 (A0A1H7AL40)
  L-leucine + 2-oxoglutarate = 4-methyl-2-oxopentanoate + L-glutamate [RHEA:18321]
  L-valine + 2-oxoglutarate = 3-methyl-2-oxobutanoate + L-glutamate [RHEA:24813]
  L-isoleucine + 2-oxoglutarate = (S)-3-methyl-2-oxopentanoate + L-glutamate [RHEA:24801]

Pathway: L-valine biosynthesis (amino-acid biosynthesis) in Deinococcus reticulitermitis.
